N(7)-methylguanine-tRNA biosynthesis in Flavobacterium xueshanense

Class: tRNA modification. Proteins placed by automatic annotation (unreviewed entries).

Member: tRNA (guanine(46)-N(7))-methyltransferase (EC 2.1.1.33). Genes: trmB (SAMN04488131_10256, A0A1I2ALI1)
  guanosine(46) in tRNA + S-adenosyl-L-methionine = N(7)-methylguanosine(46) in tRNA + S-adenosyl-L-homocysteine [RHEA:42708]
